A KEGG organism pathway
Organism: Alteracholeplasma palmae (Prokaryotes > Bacteria > Mycoplasmatota > Acholeplasma)
Genes are placed on KEGG's reference pathway by orthology. The organism may not use every step.

[Reactions]
  4-Methylcatechol => 2-Hydroxy-5-methyl-cis,cis-muconic semialdehyde. 4-Methylcatechol + Oxygen <=> 2-Hydroxy-5-methyl-cis,cis-muconic semialdehyde (R05295, EC 1.13.11.2). Catalysed by catechol 2,3-dioxygenase: BN85412800.
  2,3-Dihydroxytoluene => 2-Hydroxy-6-keto-2,4-heptadienoate. 2,3-Dihydroxytoluene + Oxygen <=> 2-Hydroxy-6-keto-2,4-heptadienoate (R04089, EC 1.13.11.2). Catalysed by catechol 2,3-dioxygenase: BN85412800.

This pathway is Xylene degradation - Alteracholeplasma palmae.
KEGG pathway apal00622
Class: Metabolism > Xenobiotics biodegradation and metabolism
